Proline degradation in Halapricum salinum CBA1105

Genome GCF_004799665.1 (Euryarchaeota); 2 of 2 orthologous groups present.

- AdhE, Succinate-semialdehyde dehydrogenase (COG1012; EC 1.2.1.16): DV733_RS03195 (WP_049993750.1, 513 aa), DV733_RS03830 (WP_049993871.1, 506 aa), DV733_RS08460 (WP_049995108.1, 477 aa)
  (1) succinate semialdehyde + NADP(+) + H2O = succinate + NADPH + 2 H(+). (2) succinate semialdehyde + NAD(+) + H2O = succinate + NADH + 2 H(+)
- PutA, Proline dehydrogenase (COG0506; EC 1.5.5.2): DV733_RS03075 (WP_049993729.1, 278 aa)
  L-proline + a quinone = (S)-1-pyrroline-5-carboxylate + a quinol + H(+)
